Organism: Trichormus variabilis SAG 1403-4b. Proteins placed by automatic annotation (unreviewed entries).

Sub-pathway: FMN from riboflavin (ATP route)
Step 1 of 1: riboflavin kinase (EC 2.7.1.26); FAD synthase (EC 2.7.7.2). Genes: ribF (DSM107003_22880, A0A3S1APN3)
  riboflavin + ATP = FMN + ADP + H(+) [RHEA:14357]
  FMN + ATP + H(+) = FAD + diphosphate [RHEA:17237]

Pathway: FMN biosynthesis (cofactor biosynthesis) in Trichormus variabilis SAG 1403-4b.
